Pathway: Carbon fixation in photosynthetic organisms - Candidatus Contubernalis alkaliaceticus
KEGG pathway calk00710
Organism: Candidatus Contubernalis alkaliaceticus (Prokaryotes > Bacteria > other Bacillota > Contubernalis)
Derived from the reference map by orthology, which does not show that the pathway is active here.
Class: Metabolism > Energy metabolism

Reductive pentose phosphate cycle (Calvin cycle) (module M00165, partly present):
1. CO2 + D-Ribulose 1,5-bisphosphate => 3-Phospho-D-glycerate. Reaction R00024. No gene is listed for this step.
2. 3-Phospho-D-glycerate => 3-Phospho-D-glyceroyl phosphate. ATP + 3-Phospho-D-glycerate <=> ADP + 3-Phospho-D-glyceroyl phosphate (R01512, EC 2.7.2.3). Catalysed by phosphoglycerate kinase: HUE98_01030.
3. 3-Phospho-D-glyceroyl phosphate => D-Glyceraldehyde 3-phosphate. D-Glyceraldehyde 3-phosphate + Orthophosphate + NAD+ <=> 3-Phospho-D-glyceroyl phosphate + NADH + H+ (R01061, EC 1.2.1.12). Catalysed by glyceraldehyde 3-phosphate dehydrogenase (phosphorylating): gap (HUE98_01025), gap (HUE98_15920).
4. D-Glyceraldehyde 3-phosphate <=> Glycerone phosphate (R01015, EC 5.3.1.1). Catalysed by triosephosphate isomerase (TIM): HUE98_01035.
5. D-Glyceraldehyde 3-phosphate + Glycerone phosphate => D-Fructose 1,6-bisphosphate. D-Fructose 1,6-bisphosphate <=> Glycerone phosphate + D-Glyceraldehyde 3-phosphate (R01068, EC 4.1.2.13). Catalysed by fructose-bisphosphate aldolase, class II: HUE98_17335; fructose-bisphosphate aldolase, class I: HUE98_04195.
6. D-Fructose 1,6-bisphosphate => D-Fructose 6-phosphate. D-Fructose 1,6-bisphosphate + H2O <=> D-Fructose 6-phosphate + Orthophosphate (R00762, EC 3.1.3.11). Catalysed by fructose-1,6-bisphosphatase II: glpX (HUE98_17325).
7. D-Fructose 6-phosphate + D-Glyceraldehyde 3-phosphate <=> D-Erythrose 4-phosphate + D-Xylulose 5-phosphate (R01067, EC 2.2.1.1). Catalysed by transketolase: HUE98_00935, HUE98_00940.
8. D-Erythrose 4-phosphate + Glycerone phosphate => Sedoheptulose 1,7-bisphosphate. Sedoheptulose 1,7-bisphosphate <=> Glycerone phosphate + D-Erythrose 4-phosphate (R01829, EC 4.1.2.13). Catalysed by fructose-bisphosphate aldolase, class II: HUE98_17335; fructose-bisphosphate aldolase, class I: HUE98_04195.
9. From the product of step 7: D-Erythrose 4-phosphate + D-Fructose 6-phosphate => Sedoheptulose 7-phosphate + D-Glyceraldehyde 3-phosphate. Sedoheptulose 7-phosphate + D-Glyceraldehyde 3-phosphate <=> D-Erythrose 4-phosphate + D-Fructose 6-phosphate (R08575, EC 2.2.1.2). Catalysed by transaldolase: fsa (HUE98_17330).
10. From the product of step 8: Sedoheptulose 1,7-bisphosphate => Sedoheptulose 7-phosphate. Reaction R01845. No gene is listed for this step.
11. Sedoheptulose 7-phosphate + D-Glyceraldehyde 3-phosphate <=> D-Ribose 5-phosphate + D-Xylulose 5-phosphate (R01641, EC 2.2.1.1). Catalysed by transketolase: HUE98_00935, HUE98_00940.
12. D-Ribose 5-phosphate <=> D-Ribulose 5-phosphate (R01056, EC 5.3.1.6). Catalysed by ribose 5-phosphate isomerase B: rpiB (HUE98_17225).
13. From the product of step 11: D-Xylulose 5-phosphate => D-Ribulose 5-phosphate. D-Ribulose 5-phosphate <=> D-Xylulose 5-phosphate (R01529, EC 5.1.3.1). Catalysed by ribulose-phosphate 3-epimerase: HUE98_12145.
14. D-Ribulose 5-phosphate => D-Ribulose 1,5-bisphosphate. Reaction R01523. No gene is listed for this step.

Further reactions:
- Pyruvate => Phosphoenolpyruvate. ATP + Pyruvate + Orthophosphate <=> AMP + Phosphoenolpyruvate + Diphosphate (R00206, EC 2.7.9.1). Catalysed by pyruvate, orthophosphate dikinase: HUE98_13340.
- Oxaloacetate => Phosphoenolpyruvate. ATP + Oxaloacetate <=> ADP + Phosphoenolpyruvate + CO2 (R00341, EC 4.1.1.49). Catalysed by phosphoenolpyruvate carboxykinase (ATP): pckA (HUE98_10170).
